Organism: Rattus norvegicus (translated from human by orthology)

Regulation collected from pathway and interaction resources:
1. Mad2l1bp activates [this gene product] [HINT, HPRD, HuRI, InnateDB, IntAct, Lit-BM-17, SIGNOR, SPIKE; PMID 26324890, 29973720, 11591653, 16189514, 16169070, 19060904, 31515488, 32296183, 25092294]
2. Egfr activates [this gene product] [PhosphoSite, SIGNOR, Sparser, iPTMnet; PMID 32860853, 34111559]
3. Myc (Myc proto-oncogene protein) activates [this gene product] [SPIKE; PMID 17093053]
4. Plk3 (Serine/threonine-protein kinase PLK3) acts on [this gene product] [HPRD, PhosphoPoint, SPIKE; PMID 16189514]
5. E2f4 regulates transcription of [this gene product] [ENCODE-proximal, HTRIdb, PAZAR, ReMap, DoRothEA confidence B; PMID 17531812]
6. Phosphorylation at Tyr56 by Egfr [PhosphoSite, SIGNOR, Sparser; PMID 32860853, 34111559]
7. Phosphorylation at Tyr206 by Egfr [PhosphoSite]
8. Binding partners, no direction known: A0A8I6A418 [HuRI, IntAct; PMID 25416956, 32296183]; A0A8I6AK00 [HPRD, SPIKE; PMID 16189514]; A0A8I6AQS2 [HPRD, HuRI, IntAct, SPIKE; PMID 16189514, 19060904, 32296183]; A0A8I6G1X8 [HPRD, IntAct, SPIKE; PMID 16189514, 19060904, 21516116, 25416956]; A6HE75 [HPRD, SPIKE; PMID 16189514]; A6HNZ7 [HuRI, IntAct; PMID 25416956, 32296183]; A6IA62 [HPRD, HuRI, IntAct, SPIKE; PMID 16189514, 25416956, 32296183]; A6J094 [HPRD, SPIKE; PMID 16189514, 16713569]; A6JHB6 [HPRD, IntAct, SPIKE; PMID 16189514, 19060904, 25416956]; A6JHH1 [HPRD, SPIKE; PMID 16189514]; A6JLQ6 [HPRD, HuRI, SPIKE; PMID 16189514]; Adam15 [HPRD, SPIKE; PMID 16189514]; Arl11 [HPRD, IntAct, SPIKE; PMID 16189514, 19060904, 31515488]; Bkgd [HPRD, HuRI, IntAct; PMID 16189514, 19060904]; C2h4orf33 [HuRI, IntAct; PMID 25416956, 31515488, 32296183]; Card14 [HPRD, SPIKE; PMID 16189514]; Comt [HPRD, IntAct, SPIKE; PMID 16189514, 19060904]; Crmp1 [HPRD, SPIKE; PMID 16169070]; Cryba2 [HuRI, IntAct; PMID 19060904, 32296183]; Cyb5r2 [HPRD, HuRI, IntAct, SPIKE; PMID 16189514, 25416956]; Ddah2 [HPRD, HuRI, IntAct, SPIKE; PMID 16189514, 19060904, 32296183]; Fndc3b [HuRI, IntAct; PMID 25416956, 32296183]; Galt [HINT, HPRD, IntAct, SPIKE; PMID 26871637, 16189514]; Glyctk [HPRD, HuRI, IntAct, SPIKE; PMID 16189514, 19060904, 25416956, 32296183]; Gprin2 [HPRD, SPIKE; PMID 16189514]; Ints11 [HINT, HPRD, SPIKE; PMID 33961781, 16189514]; Krtap3-2 [HPRD, SPIKE; PMID 16189514]; Lnx1 [HPRD, HuRI, IntAct, SPIKE; PMID 16189514, 25416956, 29892012, 32296183, 16713569]; Meak7 [HPRD, IntAct; PMID 16189514, 19060904, 31515488]; Mpped2 [HuRI, IntAct; PMID 19060904, 25416956, 32296183]
9. Binding partners, no direction known: Nif3l1 [HPRD, IntAct, SPIKE; PMID 16189514, 19060904, 16713569]; Ntaq1 [HPRD, IntAct, SPIKE; PMID 16189514, 19060904]; Pbld [HPRD, IntAct; PMID 16189514, 25416956]; Plac8 [HPRD, SPIKE; PMID 16189514]; Plscr3 [HPRD, HuRI, IntAct, SPIKE; PMID 16189514, 25416956, 32296183]; Plscr4 [HPRD, HuRI, IntAct, SPIKE; PMID 16189514, 32296183]; Ppp2ca [HPRD, HuRI, IntAct, SPIKE; PMID 16189514, 19060904, 32296183]; Ppp2cal1 [HPRD, HuRI, IntAct, SPIKE; PMID 16189514, 19060904, 32296183]; Prkn [HPRD, IntAct, SPIKE; PMID 16189514, 19060904, 24722188]; Rbpms [HPRD, SPIKE; PMID 16189514, 16713569]; Rhoxf9 [HuRI, IntAct; PMID 19060904, 25416956, 32296183]; Rhoxf9l1 [HuRI, IntAct; PMID 19060904, 25416956, 32296183]; Selenbp1 [HPRD, HuRI, IntAct, SPIKE; PMID 16189514, 29892012, 31515488, 32296183]; Smug1 [HPRD, SPIKE; PMID 16189514]; Tinagl1 [HuRI, IntAct; PMID 25416956, 32296183]; [this gene product] [HINT, HPRD, HuRI, IntAct, Lit-BM-17; PMID 26324890, 29973720, 33597306, 11591653, 16189514, 16169070, 25416956, 32296183]; Zfp655 [HPRD, SPIKE; PMID 16189514]

Target: Trip13
Identifier: Q5XHZ9
Protein name: Pachytene checkpoint protein 2 homolog